FMN biosynthesis in Cellulosimicrobium funkei

Class: Cofactor biosynthesis. Proteins placed by automatic annotation (unreviewed entries).

Sub-pathway: FMN from riboflavin (ATP route)
Step 1 of 1: riboflavin kinase (EC 2.7.1.26); FAD synthase (EC 2.7.7.2). Genes: SAMN05518682_3626 (A0A1N6VME6)
  riboflavin + ATP = FMN + ADP + H(+) [RHEA:14357]
  FMN + ATP + H(+) = FAD + diphosphate [RHEA:17237]
